Pyrimidine metabolism in Nocardioides exalbidus DSM 22017
Subsystem of EMBL GEMs Nocardioides exalbidus DSM 22017, a genome-scale metabolic model of Nocardioides exalbidus DSM 22017. It holds 4 reactions and 3 genes.
The model file names no subsystems; reactions are grouped by the subsystem or pathway that their identifiers have in BiGG, VMH, KEGG or MetaCyc, so a group may be only a fragment of its pathway.

1. DCMP deaminase, EC 3.5.4.12
   DCMP + H+ + H2O ⇌ DUMP + Ammonium  (cytosol)
   Genes: WP_090967330.1

2. DCTP deaminase, EC 3.5.4.13
   CTP + H+ + H2O → Ammonium + UTP  (cytosol)
   Genes: WP_090968244.1

3. ITP:cytidine 5'-phosphotransferase, EC 2.7.1.48
   Cytidine + ITP → CMP + H+ + IDP  (cytosol)
   Genes: WP_090967834.1

4. Uridine kinase (ITP:Uridine), EC 2.7.1.48
   ITP + Uridine → H+ + IDP + UMP  (cytosol)
   Genes: WP_090967834.1